A KEGG organism pathway
Organism: Jeotgalicoccus sp. ATCC 8456 (Prokaryotes > Bacteria > Bacilli > Jeotgalicoccus)
The steps and any description are KEGG's general ones. This genome's genes are matched to them by orthology.

## Reaction sequence 1
1. Acetyl-CoA <=> Acetyl phosphate. Acetyl-CoA + Orthophosphate <=> CoA + Acetyl phosphate (R00230, EC 2.3.1.8). Catalysed by phosphate acetyltransferase: pta (JEM45_08970).
2. Acetyl phosphate <=> Acetate. ATP + Acetate <=> ADP + Acetyl phosphate (R00315, EC 2.7.2.1). Catalysed by acetate kinase: JEM45_00990.

## Further reactions
* Acetyl-CoA => Malonyl-CoA. ATP + Acetyl-CoA + HCO3- <=> ADP + Orthophosphate + Malonyl-CoA (R00742, EC 6.4.1.2). Catalysed by acetyl-CoA carboxylase, biotin carboxylase subunit: accC (JEM45_02205), JEM45_10365; acetyl-CoA carboxylase carboxyl transferase subunit alpha: JEM45_01060; acetyl-CoA carboxylase carboxyl transferase subunit beta: JEM45_01055; acetyl-CoA carboxylase biotin carboxyl carrier protein: accB (JEM45_02210), JEM45_10360.
* Succinate <=> Fumarate. Quinone + Succinate <=> Hydroquinone + Fumarate (R02164, EC 1.3.5.1). Catalysed by succinate dehydrogenase flavoprotein subunit: sdhA (JEM45_01220); succinate dehydrogenase iron-sulfur subunit: sdhB (JEM45_01225); succinate dehydrogenase cytochrome b subunit: JEM45_01215.
* Fumarate <=> (S)-Malate. (S)-Malate <=> Fumarate + H2O (R01082, EC 4.2.1.2). Catalysed by fumarate hydratase, class II: fumC (JEM45_00295).
* Succinate => Succinyl-CoA. ATP + Succinate + CoA <=> ADP + Orthophosphate + Succinyl-CoA (R00405, EC 6.2.1.5). Catalysed by succinyl-CoA synthetase alpha subunit: sucD (JEM45_03660); succinyl-CoA synthetase beta subunit: sucC (JEM45_03665).
* 2-Oxoglutarate => Isocitrate. Isocitrate + NADP+ <=> 2-Oxoglutarate + CO2 + NADPH + H+ (R00267, EC 1.1.1.42). Catalysed by isocitrate dehydrogenase: icd (JEM45_01085).
* Isocitrate => cis-Aconitate. Isocitrate <=> cis-Aconitate + H2O (R01900, EC 4.2.1.3). Catalysed by aconitate hydratase A / 2-methylisocitrate dehydratase: acnA (JEM45_01450).
* cis-Aconitate => Citrate. Citrate <=> cis-Aconitate + H2O (R01325, EC 4.2.1.3). Catalysed by aconitate hydratase A / 2-methylisocitrate dehydratase: acnA.
* Formate + Tetrahydrofolate => 10-Formyltetrahydrofolate. Tetrahydrofolate + Formate + ATP <=> ADP + Orthophosphate + 10-Formyltetrahydrofolate (R00943, EC 6.3.4.3). Catalysed by formate--tetrahydrofolate ligase: JEM45_00815.
* 10-Formyltetrahydrofolate => 5,10-Methenyltetrahydrofolate. 5,10-Methenyltetrahydrofolate + H2O <=> 10-Formyltetrahydrofolate + H+ (R01655, EC 3.5.4.9). Catalysed by methylenetetrahydrofolate dehydrogenase (NADP+) / methenyltetrahydrofolate cyclohydrolase: folD (JEM45_04320), JEM45_10570.
* 5,10-Methenyltetrahydrofolate => 5,10-Methylenetetrahydrofolate. 5,10-Methylenetetrahydrofolate + NADP+ <=> 5,10-Methenyltetrahydrofolate + NADPH (R01220, EC 1.5.1.5). Catalysed by methylenetetrahydrofolate dehydrogenase (NADP+) / methenyltetrahydrofolate cyclohydrolase: folD, JEM45_10570.
* Acetate => Acetyl-CoA. ATP + Acetate + CoA <=> AMP + Diphosphate + Acetyl-CoA (R00235, EC 6.2.1.1). Catalysed by acetyl-CoA synthetase: acsA (JEM45_00810).

This pathway is Carbon fixation pathways in prokaryotes - Jeotgalicoccus sp. ATCC 8456.
KEGG pathway jea00720
Class: Metabolism > Energy metabolism

## Modules complete in this genome
* Phosphate acetyltransferase-acetate kinase pathway, acetyl-CoA => acetate (M00579)
